PpGpp biosynthesis in Alkalicella caledoniensis

Class: Purine metabolism. Proteins placed by automatic annotation (unreviewed entries).

Sub-pathway: ppGpp from GTP
Step 1 of 2: GTP diphosphokinase (EC 2.7.6.5). Genes: HYG86_13735 (A0A7G9WAN5)
  GTP + ATP = guanosine 3'-diphosphate 5'-triphosphate + AMP [RHEA:22088]
